A KEGG organism pathway
Organism: Candidatus Nitrosacidococcus tergens (Prokaryotes > Bacteria > other Gammaproteobacteria > Nitrosacidococcus)
The steps and any description are KEGG's general ones. This genome's genes are matched to them by orthology.
Only part of this genome's gene assignments is listed here.

## Interactions and regulation (reference wiring, genes placed by orthology)
- Key: -> activation, -| inhibition, => induced expression, =| repressed expression, --- binding, -+- dissociation, ..> indirect effect, -/- lost interaction, ... state change.
- iscS -> NSCAC_0293 [TST]/NSCAC_0785 [TST]
- iscS -> tusA
- iscS -> moeB

## Genes
- NSCAC_0293: thiosulfate/3-mercaptopyruvate sulfurtransferase [K01011; EC 2.8.1.1, 2.8.1.2]
- NSCAC_0785: thiosulfate/3-mercaptopyruvate sulfurtransferase [K01011; EC 2.8.1.1, 2.8.1.2]
- tusA (NSCAC_0165): tRNA 2-thiouridine synthesizing protein A [K04085; EC 2.8.1.-]
- tusA (NSCAC_1506): tRNA 2-thiouridine synthesizing protein A [K04085; EC 2.8.1.-]
- iscS (NSCAC_0753): cysteine desulfurase [K04487; EC 2.8.1.7]
- moeB (NSCAC_1615): molybdopterin-synthase adenylyltransferase [K21029; EC 2.7.7.80]

The pathway described above: Sulfur relay system - Candidatus Nitrosacidococcus tergens
KEGG pathway ntg04122
Class: Genetic Information Processing > Folding, sorting and degradation
